Triacylglycerol biosynthesis in Mycobacterium innocens

Class: Glycerolipid metabolism. Proteins placed by automatic annotation (unreviewed entries).

Member: diacylglycerol O-acyltransferase (EC 2.3.1.20). Genes: LAUMK13_00218 (A0A498PP04), tgs3 (LAUMK13_01142, A0A498PRW3), tgs2_2 (LAUMK13_01635, A0A498PUJ7), LAUMK13_00960 (A0A498PUW6), tgs1_2 (LAUMK13_01298, A0A498PVL5), LAUMK13_01398 (A0A498PW83), LAUMK13_01992 (A0A498PWL6), wax-dgaT (LAUMK13_02206, A0A498PXV5), tgs1_3 (LAUMK13_01998, A0A498PZL6), LAUMK13_02193 (A0A498PZZ7), LAUMK13_02619 (A0A498Q4Q4), tgs1_1 (LAUMK13_03300, A0A498Q5F2), LAUMK13_03327 (A0A498Q5M2), LAUMK13_03147 (A0A498Q7A9), LAUMK13_03644 (A0A498Q9J1), tgs2_1 (LAUMK13_05129, A0A498QE98), LAUMK13_04722 (A0A498QFT9), LAUMK13_05145 (A0A498QIR6), LAUMK13_05711 (A0A498QJX3), LAUMK13_05594 (A0A498QK62), LAUMK13_05551 (A0A498QKB3), LAUMK13_05583 (A0A498QNX8)
  an acyl-CoA + a 1,2-diacyl-sn-glycerol = a triacyl-sn-glycerol + CoA [RHEA:10868]
Other members. Genes: LAUMK13_04076 (A0A498Q8D6)
